Organism: Nonomuraea maritima. Proteins placed by automatic annotation (unreviewed entries).

Sub-pathway: 1,4-dihydroxy-2-naphthoate from chorismate
Step 2 of 7: 2-succinyl-5-enolpyruvyl-6-hydroxy-3-cyclohexene-1-carboxylic-acid synthase (EC 2.2.1.9). Genes: menD (SAMN05421874_12558, A0A1G9LLG9)
  isochorismate + 2-oxoglutarate + H(+) = 5-enolpyruvoyl-6-hydroxy-2-succinyl-cyclohex-3-ene-1-carboxylate + CO2 [RHEA:25593]
Step 4 of 7: o-succinylbenzoate synthase (EC 4.2.1.113). Genes: menC (SAMN05421874_12557, A0A1G9LLQ4)
  (1R,6R)-6-hydroxy-2-succinyl-cyclohexa-2,4-diene-1-carboxylate = 2-succinylbenzoate + H2O [RHEA:10196]
Step 6 of 7: 1,4-dihydroxy-2-naphthoyl-CoA synthase (EC 4.1.3.36). Genes: menB (SAMN05421874_13053, A0A1G9NBA0)
  2-succinylbenzoyl-CoA + H(+) = 1,4-dihydroxy-2-naphthoyl-CoA + H2O [RHEA:26562]

Not placed at a step:
Other members. Genes: SAMN05421874_14919 (A0A1G9RUY5)

Pathway: 1,4-dihydroxy-2-naphthoate biosynthesis (quinol/quinone metabolism) in Nonomuraea maritima.
